A KEGG organism pathway
Organism: Cebus imitator (Panamanian white-faced capuchin) (Eukaryotes > Animals > Mammals > Primates)
The steps and any description are KEGG's general ones. This genome's genes are matched to them by orthology.

Interactions and regulation (reference wiring, genes placed by orthology)
- 108288073 [RLN1_2] activates RXFP1.
- RXFP1 binds GNAO1, GNAS/108285920 [GNAS]/108298696 [GNAS] and GNAI3/GNAI1/GNAI2.
- GNAO1 inhibits ADCY5.
- GNAO1 binds GNB1 group (GNB1, GNB2, GNB3, GNB4, GNB5, GNG2, GNG3, GNG4, GNG5, GNG7, GNG8, GNG11, GNG12, GNG13, GNGT1, GNGT2, 108283402 [GNG5], 108300171 [GNG5], 108306599 [GNG5], 119469394 [GNG5]).
- ADCY5 activates 3',5'-Cyclic AMP.
- 3',5'-Cyclic AMP activates PRKACA group (PRKACA, PRKACB, PRKACG, 108284294 [PKA], 108309036 [PKA]).
- PRKACA group activates CREB1 group (CREB1, ATF2, ATF4, CREB3L2, CREB3L3, CREB3L4, CREB3L1, CREB3, CREB5, ATF6B, 108293817 [ATF4]) and NFKBIA by phosphorylation.
- CREB1 group induces expression of VEGFA group (VEGFA, VEGFB, VEGFD, VEGFC).
- NFKBIA dissociates from NFKB1/RELA.
- NFKB1/RELA induces expression of VEGFA group, NOS2 and MMP2/MMP9.
- GNB1 group activates PIK3CD group (PIK3CD, PIK3CA, PIK3CB, PIK3R2, PIK3R1, PIK3R3).
- PIK3CD group activates Phosphatidylinositol-3,4,5-trisphosphate.
- PIK3CD group indirectly activates RAF1.
- Phosphatidylinositol-3,4,5-trisphosphate activates AKT2/AKT1/AKT3 and PRKCZ.
- PRKCZ indirectly activates ADCY5.
- AKT2/AKT1/AKT3 activates NOS3 by phosphorylation.
- NOS3 activates Nitric oxide.
- Nitric oxide indirectly induces expression of MMP1, MMP9, MMP2 and MMP13.
- Nitric oxide inhibits SMAD2.
- SMAD2 induces expression of ACTA2 and COL1A2 group (COL1A2, COL1A1, COL3A1, COL4A2, COL4A1, COL4A4, COL4A6, COL4A5, 108304799 [COL4A]).
- RAF1 activates MAP2K2/108282680 [MAP2K1] by phosphorylation.
- MAP2K2/108282680 [MAP2K1] activates MAPK1/MAPK3 by phosphorylation.
- MAPK1/MAPK3 indirectly induces expression of VEGFA group, MMP2/MMP9 and NOS1.
- GNAS/108285920 [GNAS]/108298696 [GNAS] activates ADCY5.
- GNAS/108285920 [GNAS]/108298696 [GNAS] binds GNB1 group.
- GNAI3/GNAI1/GNAI2 binds GNB1 group.
- MMP2 activates EDN1.
- MMP9 activates EDN1.
- NOS1 activates Nitric oxide.
- NOS2 activates Nitric oxide.
- TGFB1 activates the complex of TGFBR1 + TGFBR2.
- The complex of TGFBR1 + TGFBR2 activates SMAD2.
- 108288073 [RLN1_2] activates RXFP2.
- RXFP2 binds GNAO1 and GNAS/108285920 [GNAS]/108298696 [GNAS].
- GNAO1 inhibits ADCY1 group (ADCY1, ADCY2, ADCY3, ADCY4, ADCY5, ADCY6, ADCY7, ADCY8, ADCY9).
- ADCY1 group activates 3',5'-Cyclic AMP.
- GNAS/108285920 [GNAS]/108298696 [GNAS] activates ADCY1 group.
- INSL3 activates RXFP2.
- RLN3 activates RXFP3.
- RXFP3 binds GNAO1, GNAI3/GNAI1/GNAI2 and ARRB2/ARRB1.
- RXFP3 indirectly activates EGFR.
- GNB1 group activates PLCB1 group (PLCB1, PLCB4, PLCB2, PLCB3).
- PLCB1 group indirectly activates PRKCA.
- PRKCA indirectly activates NFKBIA.
- PRKCA activates MAP2K4/MAP2K7 and HRAS group (HRAS, KRAS, NRAS, 108289201 [NRAS]).
- HRAS group activates RAF1.
- MAPK1/MAPK3 activates JUN/FOS.
- MAP2K4/MAP2K7 activates MAPK11 group (MAPK11, MAPK12, MAPK13, MAPK14) and MAPK8/MAPK9/MAPK10 by phosphorylation.
- MAPK8/MAPK9/MAPK10 activates JUN/FOS by phosphorylation.
- MAPK11 group activates JUN/FOS by phosphorylation.
- PIK3CD group activates SRC.
- SRC activates SHC1 group (SHC1, SHC2, SHC3, SHC4).
- SHC1 group activates SOS2/SOS1.
- SOS2/SOS1 activates HRAS group.
- GNAI3/GNAI1/GNAI2 inhibits ADCY1 group.
- EGFR activates GRB2.
- GRB2 activates SHC1 group.
- INSL5 activates RXFP4.
- RXFP4 binds GNAO1, GNAI3/GNAI1/GNAI2 and GNA15.
- GNA15 activates PLCB1 group.
- PLCB1 group activates D-myo-Inositol 1,4,5-trisphosphate and Diacylglycerol.

Genes
- PIK3CD (108286022): phosphatidylinositol 4,5-bisphosphate 3-kinase catalytic subunit delta isoform isoform X1 [K00922; EC 2.7.1.153]
- PIK3CA (108287732): phosphatidylinositol 4,5-bisphosphate 3-kinase catalytic subunit alpha isoform [K00922; EC 2.7.1.153]
- PIK3CB (108300786): phosphatidylinositol 4,5-bisphosphate 3-kinase catalytic subunit beta isoform isoform X1 [K00922; EC 2.7.1.153]
- MMP1 (108315434): interstitial collagenase [K01388; EC 3.4.24.7]
- MMP2 (108305432): 72 kDa type IV collagenase isoform X1 [K01398; EC 3.4.24.24]
- MMP9 (108313047): matrix metalloproteinase-9 [K01403; EC 3.4.24.35]
- NFKB1 (108289254): nuclear factor NF-kappa-B p105 subunit isoform X1 [K02580]
- PIK3R2 (108284538): phosphatidylinositol 3-kinase regulatory subunit beta [K02649]
- PIK3R1 (108295514): phosphatidylinositol 3-kinase regulatory subunit alpha isoform X1 [K02649]
- PIK3R3 (108312772): phosphatidylinositol 3-kinase regulatory subunit gamma isoform X1 [K02649]
- PRKCA (108281637): protein kinase C alpha type [K02677; EC 2.7.11.13]
- HRAS (108288791): GTPase HRas isoform X1 [K02833]
- SOS2 (108287976): son of sevenless homolog 2 isoform X1 [K03099]
- SOS1 (108293763): son of sevenless homolog 1 [K03099]
- RXFP1 (108302415): relaxin family peptide receptor 1 [K04306]
- RXFP2 (108310788): relaxin family peptide receptor 2 [K04307]
- PRKACA (108281936): cAMP-dependent protein kinase catalytic subunit alpha isoform X1 [K04345; EC 2.7.11.11]
- PRKACB (108283458): cAMP-dependent protein kinase catalytic subunit beta isoform X1 [K04345; EC 2.7.11.11]
- 108284294: LOW QUALITY PROTEIN: cAMP-dependent protein kinase catalytic subunit gamma-like [K04345; EC 2.7.11.11]
- 108309036: LOW QUALITY PROTEIN: cAMP-dependent protein kinase catalytic subunit gamma-like [K04345; EC 2.7.11.11]
- PRKACG (108314512): LOW QUALITY PROTEIN: cAMP-dependent protein kinase catalytic subunit gamma [K04345; EC 2.7.11.11]
- GNG12 (108307078): guanine nucleotide-binding protein G(I)/G(S)/G(O) subunit gamma-12 [K04347]
- EGFR (108294535): epidermal growth factor receptor isoform X1 [K04361; EC 2.7.10.1]
- GRB2 (108309416): growth factor receptor-bound protein 2 [K04364]
- RAF1 (108284634): RAF proto-oncogene serine/threonine-protein kinase isoform X1 [K04366; EC 2.7.11.1]
- 108282680: dual specificity mitogen-activated protein kinase kinase 1-like [K04368; EC 2.7.12.2]
- MAP2K2 (108288453): dual specificity mitogen-activated protein kinase kinase 2 [K04369; EC 2.7.12.2]
- MAPK1 (108296197): mitogen-activated protein kinase 1 [K04371; EC 2.7.11.24]
- MAPK3 (108296669): mitogen-activated protein kinase 3 [K04371; EC 2.7.11.24]
- 108293817: cyclic AMP-dependent transcription factor ATF-4 [K04374]
- ATF4 (108315292): cyclic AMP-dependent transcription factor ATF-4 [K04374]
- FOS (108304440): proto-oncogene c-Fos [K04379]
- TGFBR2 (108299396): TGF-beta receptor type-2 isoform X1 [K04388; EC 2.7.11.30]
- MAP2K4 (108306463): dual specificity mitogen-activated protein kinase kinase 4 isoform X1 [K04430; EC 2.7.12.2]
- MAP2K7 (108283651): dual specificity mitogen-activated protein kinase kinase 7 isoform X1 [K04431; EC 2.7.12.2]
- ARRB2 (108281274): beta-arrestin [K04439]
- ARRB1 (108307594): beta-arrestin [K04439]
- MAPK8 (108286678): mitogen-activated protein kinase 8 isoform X1 [K04440; EC 2.7.11.24]
- MAPK9 (108295228): mitogen-activated protein kinase 9 isoform X2 [K04440; EC 2.7.11.24]
- MAPK10 (108315696): mitogen-activated protein kinase 10 isoform X1 [K04440; EC 2.7.11.24]
- MAPK11 (108286818): mitogen-activated protein kinase 11 isoform X1 [K04441; EC 2.7.11.24]
- MAPK12 (108286819): mitogen-activated protein kinase 12 isoform X1 [K04441; EC 2.7.11.24]
- MAPK13 (108300002): mitogen-activated protein kinase 13 [K04441; EC 2.7.11.24]
- MAPK14 (108300003): mitogen-activated protein kinase 14 isoform X1 [K04441; EC 2.7.11.24]
- JUN (108314896): transcription factor AP-1 [K04448]
- ATF2 (108311016): cyclic AMP-dependent transcription factor ATF-2 isoform X1 [K04450]
- AKT2 (108285792): RAC-beta serine/threonine-protein kinase isoform X1 [K04456; EC 2.7.11.1]
- AKT1 (108287186): RAC-alpha serine/threonine-protein kinase [K04456; EC 2.7.11.1]
- AKT3 (108306856): RAC-gamma serine/threonine-protein kinase isoform X1 [K04456; EC 2.7.11.1]
- SMAD2 (108305119): mothers against decapentaplegic homolog 2 [K04500]
- GNAO1 (108285467): guanine nucleotide-binding protein G(o) subunit alpha isoform X1 [K04534]
- GNB1 (108313950): guanine nucleotide-binding protein G(I)/G(S)/G(T) subunit beta-1 [K04536]
- GNB2 (108307981): guanine nucleotide-binding protein G(I)/G(S)/G(T) subunit beta-2 [K04537]
- GNB4 (108287735): guanine nucleotide-binding protein subunit beta-4 isoform X1 [K04538]
- GNB5 (108286649): guanine nucleotide-binding protein subunit beta-5 isoform X1 [K04539]
- GNG3 (108286285): guanine nucleotide-binding protein G(I)/G(S)/G(O) subunit gamma-3 [K04540]
- GNG4 (108302840): guanine nucleotide-binding protein G(I)/G(S)/G(O) subunit gamma-4 [K04541]
- 108283402: guanine nucleotide-binding protein G(I)/G(S)/G(O) subunit gamma-5-like [K04542]
- GNG5 (108283470): guanine nucleotide-binding protein G(I)/G(S)/G(O) subunit gamma-5 [K04542]
- 108300171: guanine nucleotide-binding protein G(I)/G(S)/G(O) subunit gamma-5 [K04542]
- 108306599: guanine nucleotide-binding protein G(I)/G(S)/G(O) subunit gamma-5 [K04542]
- 119469394: guanine nucleotide-binding protein G(I)/G(S)/G(O) subunit gamma-5 [K04542]
- GNG7 (108288514): guanine nucleotide-binding protein G(I)/G(S)/G(O) subunit gamma-7 [K04543]
- GNG8 (108283826): guanine nucleotide-binding protein G(I)/G(S)/G(O) subunit gamma-8 [K04544]
- GNG11 (108301833): guanine nucleotide-binding protein G(I)/G(S)/G(O) subunit gamma-11 [K04546]
- GNG13 (108290889): guanine nucleotide-binding protein G(I)/G(S)/G(O) subunit gamma-13 [K04547]
- GNGT1 (108301831): guanine nucleotide-binding protein G(T) subunit gamma-T1 [K04548]
- GNGT2 (108312269): guanine nucleotide-binding protein G(I)/G(S)/G(O) subunit gamma-T2 [K04549]
- GNAI3 (108283117): guanine nucleotide-binding protein G(i) subunit alpha [K04630]
- GNAI1 (108300346): guanine nucleotide-binding protein G(i) subunit alpha-1 isoform X1 [K04630]
- GNAI2 (108304747): guanine nucleotide-binding protein G(i) subunit alpha-2 [K04630]
- GNAS (108285919): guanine nucleotide-binding protein G(s) subunit alpha isoform X5 [K04632]
- 108285920: neuroendocrine secretory protein 55 [K04632]
- 108298696: LOW QUALITY PROTEIN: guanine nucleotide-binding protein G(s) subunit alpha-like [K04632]
- GNA15 (108288489): guanine nucleotide-binding protein subunit alpha-15 [K04637]
- TGFBR1 (108303878): TGF-beta receptor type-1 isoform X1 [K04674; EC 2.7.11.30]
- NFKBIA (108306065): NF-kappa-B inhibitor alpha [K04734]
- RELA (108310400): transcription factor p65 isoform X2 [K04735]
- VEGFA (108317142): vascular endothelial growth factor A isoform X1 [K05448]
- VEGFD (108291902): vascular endothelial growth factor D isoform X1 [K05449]
- VEGFC (108313703): vascular endothelial growth factor C isoform X1 [K05449]
- SRC (108291826): proto-oncogene tyrosine-protein kinase Src isoform X1 [K05704; EC 2.7.10.2]
- PLCB1 (108300913): 1-phosphatidylinositol 4,5-bisphosphate phosphodiesterase beta-1 isoform X1 [K05858; EC 3.1.4.11]
- PLCB4 (108300966): 1-phosphatidylinositol 4,5-bisphosphate phosphodiesterase beta-4 isoform X2 [K05858; EC 3.1.4.11]
- PLCB2 (108306142): 1-phosphatidylinositol 4,5-bisphosphate phosphodiesterase beta-2 isoform X1 [K05858; EC 3.1.4.11]
- PLCB3 (108310295): 1-phosphatidylinositol 4,5-bisphosphate phosphodiesterase beta-3 isoform X1 [K05858; EC 3.1.4.11]
- CREB1 (108316708): cyclic AMP-responsive element-binding protein 1 isoform X1 [K05870]
- COL1A2 (108301835): collagen alpha-2(I) chain [K06236]
- COL1A1 (108312289): collagen alpha-1(I) chain isoform X1 [K06236]
- COL4A2 (108284882): collagen alpha-2(IV) chain [K06237]
- COL4A1 (108284888): collagen alpha-1(IV) chain [K06237]
- COL4A4 (108304798): collagen alpha-4(IV) chain isoform X1 [K06237]
- 108304799: collagen alpha-3(IV) chain isoform X1 [K06237]
- COL4A6 (108316552): collagen alpha-6(IV) chain isoform X1 [K06237]
- COL4A5 (108316553): collagen alpha-5(IV) chain isoform X1 [K06237]
- SHC1 (108292463): SHC-transforming protein 1 isoform X1 [K06279]
- GNB3 (108295005): guanine nucleotide-binding protein G(I)/G(S)/G(T) subunit beta-3 [K07825]
- GNG2 (108291940): guanine nucleotide-binding protein G(I)/G(S)/G(O) subunit gamma-2 [K07826]
- KRAS (108300272): GTPase KRas isoform X2 [K07827]
- 108289201: GTPase NRas-like [K07828]
- NRAS (108301162): GTPase NRas isoform X2 [K07828]
- MMP13 (108315433): collagenase 3 [K07994; EC 3.4.24.-]
- ADCY1 (108301433): adenylate cyclase type 1 [K08041; EC 4.6.1.1]
- ADCY2 (108281387): adenylate cyclase type 2 [K08042; EC 4.6.1.1]
- ADCY3 (108303190): adenylate cyclase type 3 isoform X1 [K08043; EC 4.6.1.1]
- ADCY4 (108297937): adenylate cyclase type 4 isoform X2 [K08044; EC 4.6.1.1]
- ADCY5 (108288965): adenylate cyclase type 5 isoform X1 [K08045; EC 4.6.1.1]
- ADCY6 (108316024): LOW QUALITY PROTEIN: adenylate cyclase type 6 [K08046; EC 4.6.1.1]
- ADCY7 (108305477): adenylate cyclase type 7 [K08047; EC 4.6.1.1]
- ADCY8 (108283815): adenylate cyclase type 8 isoform X1 [K08048; EC 4.6.1.1]
- ADCY9 (108286553): adenylate cyclase type 9 isoform X1 [K08049; EC 4.6.1.1]
- RXFP3 (108317652): relaxin family peptide receptor 3 [K08397]
- RXFP4 (108290213): relaxin family peptide receptor 4 [K08398]
- CREB5 (108303281): cyclic AMP-responsive element-binding protein 5 isoform X2 [K09047]
- CREB3L2 (108286451): cyclic AMP-responsive element-binding protein 3-like protein 2 isoform X1 [K09048]
- CREB3L3 (108288452): cyclic AMP-responsive element-binding protein 3-like protein 3 isoform X1 [K09048]
- CREB3L4 (108292437): cyclic AMP-responsive element-binding protein 3-like protein 4 [K09048]
- CREB3L1 (108304874): cyclic AMP-responsive element-binding protein 3-like protein 1 [K09048]
- CREB3 (108314253): cyclic AMP-responsive element-binding protein 3 isoform X1 [K09048]
- ATF6B (108299802): cyclic AMP-dependent transcription factor ATF-6 beta isoform X1 [K09049]
- ACTA2 (108290336): actin, aortic smooth muscle [K12313]
- NOS1 (108305039): nitric oxide synthase, brain isoform X1 [K13240; EC 1.14.13.39]
- NOS2 (108296912): nitric oxide synthase, inducible [K13241; EC 1.14.13.39]
- NOS3 (108297770): nitric oxide synthase, endothelial [K13242; EC 1.14.13.39]
- TGFB1 (108285710): transforming growth factor beta-1 proprotein [K13375]
- EDN1 (108302926): endothelin-1 [K16366]
- VEGFB (108310311): vascular endothelial growth factor B isoform X1 [K16858]
- SHC2 (108297501): SHC-transforming protein 2 [K17447]
- SHC3 (108304324): SHC-transforming protein 3 isoform X1 [K17448]
- SHC4 (108315604): SHC-transforming protein 4 [K17449]
- PRKCZ (108313954): protein kinase C zeta type isoform X1 [K18952; EC 2.7.11.13]
- COL3A1 (108296488): collagen type III alpha [K19720]
- 108288073: prorelaxin H2-like [K21998]
- INSL3 (108284530): insulin-like 3 isoform X1 [K21999]
- RLN3 (108281943): relaxin-3 [K22000]
- INSL5 (108307287): insulin-like peptide INSL5 [K22001]

The pathway described above: Relaxin signaling pathway - Cebus imitator (Panamanian white-faced capuchin)
KEGG pathway cimi04926
Class: Organismal Systems > Endocrine system

Human relaxin-2 ("relaxin"), originally identified as a peptidic hormone of pregnancy, is now known to exert a range of pleiotropic effects including vasodilatory, anti-fibrotic and angiogenic effects in both males and females. It belongs to the so-called relaxin peptide family which includes the insulin-like peptides INSL3 and INSL5, and relaxin-3 (H3) as well as relaxin. INSL3 has clearly defined specialist roles in male and female reproduction, relaxin-3 is primarily a neuropeptide involved in stress and metabolic control, and INSL5 is widely distributed particularly in the gastrointestinal tract. These members of relaxin peptide family exert such effects binding to different kinds of receptors, classified as relaxin family peptide (RXFP) receptors: RXFP1, RXFP2, RXFP3, and RXFP4. These G protein-coupled receptors predominantly bind relaxin, INSL3, relaxin-3, and INSL-5, respectively. RXFP1 activates a wide spectrum of signaling pathways to generate second messengers that include cAMP and nitric oxide, whereas RXFP2 activates a subset of these pathways. Both RXFP3 and RXFP4 inhibit cAMP production, and RXFP3 activate MAP kinases.
